# External stimuli response > temperature > cold response

Organism: Oryza sativa Japonica Group
Source: MapMan bin assignment (MapMan store resource 541)

External stimuli response > temperature > cold response > cold sensor (COLD1) (1):
- LOC4336878 (GPCR-type G protein COLD1-like)

External stimuli response > temperature > cold response > cold-responsive mRNA chaperone (CSD) (3):
LOC4328119, LOC4344581, LOC_Os01g36570

External stimuli response > temperature > cold response > cold-responsive protein kinase (CRPK) (5):
LOC4328408, LOC4337021, LOC4341832, LOC4344901, LOC4352768

External stimuli response > temperature > cold response > ICE-CBF cold acclimation transcriptional cascade (2):
LOC4326959 LOC4350609

Identifier: 26.4.3
Parent bin: External stimuli response > temperature
Child terms with annotated genes: External stimuli response > temperature > cold response > cold sensor (COLD1) (1); External stimuli response > temperature > cold response > cold-responsive mRNA chaperone (CSD) (3); External stimuli response > temperature > cold response > cold-responsive protein kinase (CRPK) (5); External stimuli response > temperature > cold response > ICE-CBF cold acclimation transcriptional cascade (2)
